LOC_Os01g40670 targets
Oryza sativa Japonica Group, PlantRegMap

Family: MYB_related
Method: promoter motif matches that lie in conserved elements or pass the FunTFBS conservation filter

Targets with a functional binding site (FunTFBS) (6):
LOC_Os01g02884, LOC_Os01g72550, LOC_Os02g53140, LOC_Os04g35910, LOC_Os06g40580, LOC_Os12g03050

Targets with a motif in a conserved element (27):
LOC_Os01g49930, LOC_Os01g50010, LOC_Os01g55270, LOC_Os01g70310, LOC_Os01g70830, LOC_Os02g01970, LOC_Os02g05620, LOC_Os03g07960, LOC_Os03g09060, LOC_Os04g18200, LOC_Os04g37550, LOC_Os04g38480, LOC_Os04g38970, LOC_Os04g45560, LOC_Os05g05920, LOC_Os05g05950, LOC_Os06g29260, LOC_Os06g39120, LOC_Os06g47930, LOC_Os07g09310, LOC_Os07g26530, LOC_Os08g01410, LOC_Os08g12140, LOC_Os08g21849, LOC_Os08g38730,
LOC_Os11g20520, LOC_Os12g19180
